Organism: Nyctereutes procyonoides. Proteins placed by automatic annotation (unreviewed entries).

Sub-pathway: glutaryl-CoA from L-lysine
Step 1 of 6: saccharopine dehydrogenase (NADP(+), L-lysine-forming) (EC 1.5.1.8); saccharopine dehydrogenase (NAD(+), L-glutamate-forming) (EC 1.5.1.9). Genes: NYPRO_LOCUS27162 (A0A811ZYM2)
  L-saccharopine + NADP(+) + H2O = L-lysine + 2-oxoglutarate + NADPH + H(+) [RHEA:19373]
  L-saccharopine + NAD(+) + H2O = (S)-2-amino-6-oxohexanoate + L-glutamate + NADH + H(+) [RHEA:24520]
Step 6 of 6: dihydrolipoyllysine-residue succinyltransferase (EC 2.3.1.61). Genes: NYPRO_LOCUS21505 (A0A811ZIL9)
  N(6)-[(R)-dihydrolipoyl]-L-lysyl-[protein] + succinyl-CoA = N(6)-[(R)-S(8)-succinyldihydrolipoyl]-L-lysyl-[protein] + CoA [RHEA:15213]

Pathway: L-lysine degradation via saccharopine pathway (amino-acid degradation) in Nyctereutes procyonoides.
